Chorismate biosynthesis in Lysinibacillus sphaericus

Class: Metabolic intermediate biosynthesis. Proteins placed by automatic annotation (unreviewed entries).

Sub-pathway: chorismate from D-erythrose 4-phosphate and phosphoenolpyruvate
Step 2 of 7: 3-dehydroquinate synthase (EC 4.2.3.4). Genes: aroB (FC756_13120, A0A4U2Z3X8)
  7-phospho-2-dehydro-3-deoxy-D-arabino-heptonate = 3-dehydroquinate + phosphate [RHEA:21968]
Step 3 of 7: 3-dehydroquinate dehydratase (EC 4.2.1.10). Genes: aroQ (FC756_13640, A0A4U2YZ21)
  3-dehydroquinate = 3-dehydroshikimate + H2O [RHEA:21096]
Step 4 of 7: shikimate dehydrogenase (NADP(+)) (EC 1.1.1.25). Genes: aroE (FC756_08670, A0A4U2Z711)
  shikimate + NADP(+) = 3-dehydroshikimate + NADPH + H(+) [RHEA:17737]
Step 5 of 7: shikimate kinase (EC 2.7.1.71). Genes: aroK (FC756_10175, A0A4V5TLS3)
  shikimate + ATP = 3-phosphoshikimate + ADP + H(+) [RHEA:13121]
Step 6 of 7: 3-phosphoshikimate 1-carboxyvinyltransferase (EC 2.5.1.19). Genes: aroA (FC756_13100, A0A4U2Z0A5), aroA (FC756_06500, A0A4U2ZAS4), aroA (FC756_19770, A0A4V5TJL5)
  3-phosphoshikimate + phosphoenolpyruvate = 5-O-(1-carboxyvinyl)-3-phosphoshikimate + phosphate [RHEA:21256]
Step 7 of 7: chorismate synthase (EC 4.2.3.5). Genes: aroC (FC756_13125, A0A4U2Z2B3)
  5-O-(1-carboxyvinyl)-3-phosphoshikimate = chorismate + phosphate [RHEA:21020]
